N(7)-methylguanine-tRNA biosynthesis in Chelatococcus asaccharovorans

Class: tRNA modification. Proteins placed by automatic annotation (unreviewed entries).

Member: tRNA (guanine(46)-N(7))-methyltransferase (EC 2.1.1.33). Genes: trmB (C7450_105246, A0A2V3UIQ9)
  guanosine(46) in tRNA + S-adenosyl-L-methionine = N(7)-methylguanosine(46) in tRNA + S-adenosyl-L-homocysteine [RHEA:42708]
